HSFA7/ HSFA6B-regulatory network-induced by drought and ABA.

Organism: Arachis ipaensis
Source: Plant Reactome R-AIP-9623703

Inferred computationally, by protein orthology, from the curated rice pathway; names of forms and residue numbers follow that pathway's proteins.

Part of: Response to Drought
Contains the pathways:
- Abscisic acid (ABA) mediated signaling

Members (sub-pathways included) (9): Araip.3HJ42, Araip.79R74, Araip.BMG9B, Araip.CIZ6F, Araip.D69IY, Araip.SEJ0X, Araip.THD0W, Araip.V41H0, Araip.V9NIV